Hexose metabolism in Caballeronia cordobensis

Class: Carbohydrate metabolism. Proteins placed by automatic annotation (unreviewed entries).

Member: aldose 1-epimerase (EC 5.1.3.3). Genes: AWB70_02681 (A0A158GZF9), AWB70_02837 (A0A158H2L0)
  alpha-D-glucose = beta-D-glucose [RHEA:10264]
